Organism: Mus musculus (translated from human by orthology)

Regulation collected from pathway and interaction resources:
- Ar (Androgen receptor) regulates transcription of [this gene product] [HTRIdb; PMID 20610535]
- Foxp3 (Forkhead box protein P3) regulates transcription of [this gene product] [HTRIdb; PMID 20554955]
- Binding partners, no direction known: Acbd6 [HINT, HuRI, IntAct; PMID 26621918, 33961781, 32296183]; Bcl2 [HPRD, SPIKE; PMID 16530191]; Casp3 [HINT, HPRD, IntAct, SPIKE; PMID 16530191, 23150525]; Csnk2b [HINT, IntAct; PMID 35271311, 21900206]; Tp53 [HPRD, SPIKE; PMID 16530191]

Target: Nmt2
Identifier: A2AJH3